Nucleotide Salvage Pathway in Streptomyces flavidovirens DSM 40150
Subsystem of EMBL GEMs Streptomyces flavidovirens DSM 40150, a genome-scale metabolic model of Streptomyces flavidovirens DSM 40150. It holds 106 reactions and 70 genes.
The model file names no subsystems; reactions are grouped by the subsystem or pathway that their identifiers have in BiGG, VMH, KEGG or MetaCyc, so a group may be only a fragment of its pathway.

1. 2',3'-cyclic-nucleotide phosphodiesterase (UMP) (periplasm) (23PDE2pp), EC 3.1.4.16
   2',3'-Cyclic UMP + H2O -> 3'-UMP + H+  (periplasm)
   Genes: WP_028813965.1

2. 3'-nucleotidase (UMP) (periplasm) (3NTD2pp), EC 3.1.3.6
   3'-UMP + H2O -> Phosphate + Uridine  (periplasm)
   Genes: WP_028813965.1

3. 2',3'-cyclic-nucleotide phosphodiesterase (CMP) (periplasm) (23PDE4pp), EC 3.1.4.16
   2',3'-Cyclic CMP + H2O -> 3'-cmp + H+  (periplasm)
   Genes: WP_028813965.1

4. 3'-nucleotidase (CMP) (periplasm) (3NTD4pp), EC 3.1.3.6
   3'-cmp + H2O -> Cytidine + Phosphate  (periplasm)
   Genes: WP_028813965.1

5. 2',3'-cyclic-nucleotide phosphodiesterase (AMP) (periplasm) (23PDE7pp), EC 3.1.4.16
   2',3'-Cyclic AMP + H2O -> 3'-AMP + H+  (periplasm)
   Genes: WP_028813965.1

6. 3'-nucleotidase (AMP) (periplasm) (3NTD7pp), EC 3.1.3.6
   3'-AMP + H2O -> Adenosine + Phosphate  (periplasm)
   Genes: WP_028813965.1

7. 2',3'-cyclic-nucleotide phosphodiesterase (GMP) (periplasm) (23PDE9pp), EC 3.1.4.16
   2',3'-Cyclic GMP + H2O -> 3'-GMP + H+  (periplasm)
   Genes: WP_028813965.1

8. 3'-nucleotidase (GMP) (periplasm) (3NTD9pp), EC 3.1.3.6
   3'-GMP + H2O -> Guanosine + Phosphate  (periplasm)
   Genes: WP_028813965.1

9. Adenylate kinase (ADK1), EC 2.7.4.3
   AMP + ATP <-> 2 ADP  (cytosol)
   Genes: WP_028812358.1

10. Adentylate kinase (GTP) (ADK3), EC 2.7.4.4
   AMP + GTP <-> ADP + GDP  (cytosol)
   Genes: WP_028812358.1

11. Adenylate cyclase (ADNCYC), EC 4.6.1.1
   ATP -> CAMP + Diphosphate  (cytosol)
   Genes: WP_051338311.1 or WP_078607491.1

12. 3',5'-cyclic-nucleotide phosphodiesterase (PDE1), EC 3.1.4.53
   CAMP + H2O -> AMP + H+  (cytosol)
   Genes: WP_078606905.1

13. ATP amine hydrolysis (spontaneous) (ATPHs), EC 3.5.4.18
   ATP + H+ + H2O -> ITP + Ammonium  (cytosol)
   Genes: none (spontaneous)

14. Adentylate kinase (ITP) (ADK4)
   AMP + ITP <-> ADP + IDP  (cytosol)
   Genes: WP_028812358.1

15. Nucleoside-triphosphatase (ITP) (NTP10), EC 3.6.1.5
   H2O + ITP -> H+ + IDP + Phosphate  (cytosol)
   Genes: WP_028811750.1 or WP_051338647.1

16. Nucleoside triphosphate pyrophosphorylase (itp) (NTPP9), EC 3.6.1.8
   H2O + ITP -> H+ + IMP + Diphosphate  (cytosol)
   Genes: WP_028813124.1

17. Cytosine deaminase (CSND), EC 3.5.4.1
   Cytosine + H+ + H2O -> Ammonium + Uracil  (cytosol)
   Genes: WP_028812399.1 or WP_028815052.1

18. Uracil phosphoribosyltransferase (UPPRT), EC 2.4.2.9
   5-Phospho-alpha-D-ribose 1-diphosphate + Uracil -> Diphosphate + UMP  (cytosol)
   Genes: WP_028814074.1 or WP_028815049.1

19. 5'-nucleotidase (UMP) (NTD2), EC 3.1.3.5
   H2O + UMP -> Phosphate + Uridine  (cytosol)
   Genes: WP_028810391.1 or WP_028813965.1

20. Uridine kinase  ATPUridine (URIK1), EC 2.7.1.48
   ATP + Uridine -> ADP + H+ + UMP  (cytosol)
   Genes: WP_028814892.1 or WP_078606938.1

21. UMP kinase (UMPK), EC 2.7.4.4
   ATP + UMP <-> ADP + UDP  (cytosol)
   Genes: WP_028814546.1 or WP_078607590.1

22. Uridine kinase (GTP:Uridine) (URIK2), EC 2.7.1.48
   GTP + Uridine -> GDP + H+ + UMP  (cytosol)
   Genes: WP_028814892.1 or WP_078606938.1

23. Cytidylate kinase (CMP) (CYTK1), EC 2.7.4.25
   ATP + CMP <-> ADP + CDP  (cytosol)
   Genes: WP_078607590.1

24. Nucleoside-diphosphate kinase (ATP:CDP) (NDPK3), EC 2.7.4.6
   ATP + CDP <-> ADP + CTP  (cytosol)
   Genes: WP_028813451.1

25. Nucleoside-triphosphatase (CTP) (NTP5), EC 3.6.1.5
   CTP + H2O -> CDP + H+ + Phosphate  (cytosol)
   Genes: WP_028811750.1 or WP_051338647.1

26. Ribonucleoside-diphosphate reductase (CDP) (RNDR3), EC 1.17.4.1
   CDP + Reduced thioredoxin -> DCDP + H2O + Oxidized thioredoxin  (cytosol)
   Genes: WP_028810697.1 or WP_028814184.1 or WP_028814344.1 or (WP_028811736.1 and WP_028811737.1)

27. Cytidylate kinase (dCMP) (CYTK2), EC 2.7.4.25
   ATP + DCMP <-> ADP + DCDP  (cytosol)
   Genes: WP_078607590.1

28. Nucleoside-diphosphate kinase (ATP:dCDP) (NDPK7), EC 2.7.4.6
   ATP + DCDP <-> ADP + DCTP  (cytosol)
   Genes: WP_028813451.1

29. DCTP deaminase (DCTPD), EC 3.5.4.13
   DCTP + H+ + H2O -> DUTP + Ammonium  (cytosol)
   Genes: WP_028810513.1

30. DUTP diphosphatase (DUTPDP), EC 3.6.1.23
   DUTP + H2O -> DUMP + H+ + Diphosphate  (cytosol)
   Genes: WP_028814142.1 or WP_028815314.1

31. 5'-nucleotidase (dUMP) (NTD1), EC 3.1.3.89
   DUMP + H2O -> Deoxyuridine + Phosphate  (cytosol)
   Genes: WP_028810391.1 or WP_028813965.1

32. Deoxyuridine kinase (ATP:Deoxyuridine) (DURIK1), EC 2.7.1.21
   ATP + Deoxyuridine -> ADP + DUMP + H+  (cytosol)
   Genes: WP_051338552.1

33. Nucleoside-diphosphate kinase (ATP:dUDP) (NDPK6), EC 2.7.4.6
   ATP + DUDP <-> ADP + DUTP  (cytosol)
   Genes: WP_028813451.1

34. Nucleoside triphosphate pyrophosphorylase (dctp) (NTPP3), EC 3.6.1.65
   DCTP + H2O -> DCMP + H+ + Diphosphate  (cytosol)
   Genes: WP_028815314.1 or WP_037648119.1 or WP_051338096.1

35. 5'-nucleotidase (dCMP) (NTD3), EC 3.1.3.89
   DCMP + H2O -> Deoxycytidine + Phosphate  (cytosol)
   Genes: WP_028813965.1

36. Nucleoside triphosphate pyrophosphorylase (ctp) (NTPP4), EC 3.6.1.8
   CTP + H2O -> CMP + H+ + Diphosphate  (cytosol)
   Genes: WP_037648119.1 or WP_051338096.1

37. Ribonucleoside-triphosphate reductase (CTP) (flavodoxin) (RNTR3c)
   CTP + Flavodoxin (reduced) - obsolete -> DCTP + H2O + Flavodoxin (oxidized) - obsolete  (cytosol)

38. Diguanylate cyclase (DGUNC)
   2 GTP -> 2 Diphosphate + Cyclic diguanosine monophosphate  (cytosol)
   Genes: WP_028810766.1 or WP_028811135.1 or WP_028814609.1 or WP_028814648.1 or WP_037647244.1 or WP_037648495.1 or WP_078606846.1 or WP_078607326.1

39. GTP diphosphohydrolase (GTPH1), EC 3.6.1.5
   GTP + 2 H2O -> GMP + 2 H+ + 2 Phosphate  (cytosol)
   Genes: WP_028814098.1

40. Guanylate kinase (GMP:ATP) (GK1), EC 2.7.4.8
   ATP + GMP <-> ADP + GDP  (cytosol)
   Genes: WP_037649579.1

41. 5'-nucleotidase (GMP) (NTD9), EC 3.1.3.5
   GMP + H2O -> Guanosine + Phosphate  (cytosol)
   Genes: WP_028813965.1

42. Purine-nucleoside phosphorylase (Guanosine) (PUNP3), EC 2.4.2.15
   Guanosine + Phosphate <-> Guanine + Alpha-D-Ribose 1-phosphate  (cytosol)
   Genes: WP_028812184.1

43. Guanine deaminase (GUAD), EC 3.5.4.3
   Guanine + H+ + H2O -> Ammonium + Xanthine  (cytosol)
   Genes: WP_028812013.1 or WP_078606985.1

44. Purine-nucleoside phosphorylase (Xanthosine) (PUNP7), EC 2.4.2.1
   Phosphate + Xanthosine <-> Alpha-D-Ribose 1-phosphate + Xanthine  (cytosol)
   Genes: WP_028812184.1

45. Purine-nucleoside phosphorylase (Adenosine) (PUNP1), EC 2.4.2.1
   Adenosine + Phosphate <-> Adenine + Alpha-D-Ribose 1-phosphate  (cytosol)
   Genes: WP_028812184.1

46. Adenine deaminase (ADD), EC 3.5.4.2
   Adenine + H+ + H2O -> Hypoxanthine + Ammonium  (cytosol)
   Genes: WP_028811878.1 or WP_028812127.1 or WP_028812395.1

47. Hypoxanthine dehydrogenase (HXAND), EC 1.17.1.4
   H2O + Hypoxanthine + NAD+ -> H+ + NADH + Xanthine  (cytosol)
   Genes: WP_028812012.1 or WP_028812819.1 or (WP_028812015.1 and WP_028812016.1) or (WP_028812090.1 and WP_028812815.1 and WP_078606901.1) or (WP_028812090.1 and WP_028815333.1 and WP_078606901.1)

48. Xanthine dehydrogenase (XAND), EC 1.17.1.4
   H2O + NAD+ + Xanthine -> H+ + NADH + Urate  (cytosol)
   Genes: WP_028812012.1 or WP_028812819.1 or WP_037649313.1 or (WP_028812015.1 and WP_028812016.1) or (WP_028812090.1 and WP_028812815.1 and WP_078606901.1) or (WP_028812090.1 and WP_028815333.1 and WP_078606901.1)

49. Xanthine phosphoribosyltransferase (XPPT), EC 2.4.2.8
   5-Phospho-alpha-D-ribose 1-diphosphate + Xanthine -> Diphosphate + Xanthosine 5'-phosphate  (cytosol)
   Genes: WP_028810512.1

50. 5'-nucleotidase (XMP) (NTD10), EC 3.1.3.5
   H2O + Xanthosine 5'-phosphate -> Phosphate + Xanthosine  (cytosol)
   Genes: WP_028813965.1

51. Hypoxanthine phosphoribosyltransferase (Hypoxanthine) (HXPRT), EC 2.4.2.8
   Hypoxanthine + 5-Phospho-alpha-D-ribose 1-diphosphate -> IMP + Diphosphate  (cytosol)
   Genes: WP_028810512.1 or WP_037647340.1

52. Purine-nucleoside phosphorylase (Inosine) (PUNP5), EC 2.4.2.15
   Inosine + Phosphate <-> Hypoxanthine + Alpha-D-Ribose 1-phosphate  (cytosol)
   Genes: WP_028812184.1

53. Purine-nucleoside phosphorylase (Deoxyinosine) (PUNP6), EC 2.4.2.4
   Deoxyinosine + Phosphate <-> 2-Deoxy-D-ribose 1-phosphate + Hypoxanthine  (cytosol)
   Genes: WP_028812184.1

54. Purine-nucleoside phosphorylase (Deoxyadenosine) (PUNP2), EC 2.4.2.1
   Deoxyadenosine + Phosphate <-> 2-Deoxy-D-ribose 1-phosphate + Adenine  (cytosol)
   Genes: WP_028812184.1

55. Purine-nucleoside phosphorylase (Deoxyguanosine) (PUNP4), EC 2.4.2.4
   Deoxyguanosine + Phosphate <-> 2-Deoxy-D-ribose 1-phosphate + Guanine  (cytosol)
   Genes: WP_028812184.1

56. Thymidine phosphorylase (TMDPP), EC 2.4.2.4
   Phosphate + Thymidine <-> 2-Deoxy-D-ribose 1-phosphate + Thymine  (cytosol)
   Genes: WP_028812216.1

57. Guanine phosphoribosyltransferase (GUAPRT), EC 2.4.2.8
   Guanine + 5-Phospho-alpha-D-ribose 1-diphosphate -> GMP + Diphosphate  (cytosol)
   Genes: WP_028810512.1

58. Adenine phosphoribosyltransferase (ADPT), EC 2.4.2.8
   Adenine + 5-Phospho-alpha-D-ribose 1-diphosphate -> AMP + Diphosphate  (cytosol)
   Genes: WP_028814099.1

59. GTP amine hydrolysis (spontaneous) (GTPHs)
   GTP + H+ + H2O -> Ammonium + XTP  (cytosol)
   Genes: none (spontaneous)

60. Nucleoside triphosphate pyrophosphorylase (xtp) (NTPP11), EC 3.6.1.66
   H2O + XTP -> H+ + Diphosphate + Xanthosine 5'-phosphate  (cytosol)
   Genes: WP_028813124.1

61. Guanylate cyclase (GUACYC), EC 4.6.1.2
   GTP -> 3',5'-Cyclic GMP + Diphosphate  (cytosol)
   Genes: WP_078607491.1

62. 3',5'-cyclic-nucleotide phosphodiesterase (PDE4), EC 3.1.4.35
   3',5'-Cyclic GMP + H2O -> GMP + H+  (cytosol)
   Genes: WP_078606905.1

63. Linear diguanylate phosphodiesterase (LDGUNPD)
   H2O + 5-Phosphoguanylyl(3->5)guanosine -> 2 GMP + H+  (cytosol)

64. Nucleoside-diphosphate kinase (ATP:GDP) (NDPK1), EC 2.7.4.6
   ATP + GDP <-> ADP + GTP  (cytosol)
   Genes: WP_028813451.1

65. Nucleoside-diphosphate kinase (ATP:UDP) (NDPK2), EC 2.7.4.6
   ATP + UDP <-> ADP + UTP  (cytosol)
   Genes: WP_028813451.1

66. Nucleoside triphosphate pyrophosphorylase (utp) (NTPP8), EC 3.6.1.8
   H2O + UTP -> H+ + Diphosphate + UMP  (cytosol)
   Genes: WP_051338096.1

67. Nicotinate-nucleotide adenylyltransferase (NNATr), EC 2.7.7.18
   ATP + H+ + Nicotinate D-ribonucleotide <-> Deamino-NAD+ + Diphosphate  (cytosol)
   Genes: WP_028813474.1

68. 5'-nucleotidase (XMP) (NTD10pp), EC 3.1.3.5
   H2O + Xanthosine 5'-phosphate -> Phosphate + Xanthosine  (periplasm)
   Genes: WP_028814650.1

69. 5'-nucleotidase (IMP) (NTD11pp), EC 3.1.3.5
   H2O + IMP -> Inosine + Phosphate  (periplasm)
   Genes: WP_028814650.1

70. 5'-nucleotidase (UMP) (NTD2pp), EC 3.1.3.5
   H2O + UMP -> Phosphate + Uridine  (periplasm)
   Genes: WP_028814650.1

71. 5'-nucleotidase (dCMP) (NTD3pp), EC 3.1.3.89
   DCMP + H2O -> Deoxycytidine + Phosphate  (periplasm)
   Genes: WP_028814650.1

72. 5'-nucleotidase (CMP) (NTD4), EC 3.1.3.91
   CMP + H2O -> Cytidine + Phosphate  (cytosol)
   Genes: WP_028813965.1 or WP_078606888.1

73. Cytidine deaminase (CYTD), EC 3.5.4.5
   Cytidine + H+ + H2O -> Ammonium + Uridine  (cytosol)
   Genes: WP_028812217.1

74. ATP:cytidine 5'-phosphotransferase (CYTDK1), EC 2.7.1.48
   ATP + Cytidine -> ADP + CMP + H+  (cytosol)
   Genes: WP_028814892.1

75. Cytidine kinase (GTP) (CYTDK2), EC 2.7.1.48
   Cytidine + GTP -> CMP + GDP + H+  (cytosol)
   Genes: WP_028814892.1 or WP_078606938.1

76. 5'-nucleotidase (CMP) (NTD4pp), EC 3.1.3.91
   CMP + H2O -> Cytidine + Phosphate  (periplasm)
   Genes: WP_028814650.1

77. 5'-nucleotidase (dTMP) (NTD5pp), EC 3.1.3.89
   DTMP + H2O -> Phosphate + Thymidine  (periplasm)
   Genes: WP_028814650.1

78. 5'-nucleotidase (dAMP) (NTD6pp), EC 3.1.3.89
   DAMP + H2O -> Deoxyadenosine + Phosphate  (periplasm)
   Genes: WP_028814650.1

79. 5'-nucleotidase (AMP) (NTD7), EC 3.1.3.5
   AMP + H2O -> Adenosine + Phosphate  (cytosol)
   Genes: WP_028813965.1 or WP_078606888.1

80. Adenosine deaminase (ADA), EC 3.5.4.4
   Adenosine + H+ + H2O -> Inosine + Ammonium  (cytosol)
   Genes: WP_028812198.1 or WP_028812395.1 or WP_028813504.1 or WP_028814528.1

81. Adenosine kinase (ADNK1), EC 2.7.1.74
   Adenosine + ATP -> ADP + AMP + H+  (cytosol)
   Genes: WP_028811390.1 or WP_028812358.1

82. 5'-nucleotidase (AMP) (NTD7pp), EC 3.1.3.5
   AMP + H2O -> Adenosine + Phosphate  (periplasm)
   Genes: WP_028814650.1

83. 5'-nucleotidase (dGMP) (NTD8pp), EC 3.1.3.89
   DGMP + H2O -> Deoxyguanosine + Phosphate  (periplasm)
   Genes: WP_028814650.1

84. 5'-nucleotidase (GMP) (NTD9pp), EC 3.1.3.5
   GMP + H2O -> Guanosine + Phosphate  (periplasm)
   Genes: WP_028814650.1

85. Nucleoside-triphosphatase (GTP) (NTP3), EC 3.6.5.6
   GTP + H2O -> GDP + H+ + Phosphate  (cytosol)
   Genes: WP_028811750.1 or WP_051338647.1

86. Nucleoside triphosphate pyrophosphorylase (gtp) (NTPP2), EC 3.6.1.8
   GTP + H2O -> GMP + H+ + Diphosphate  (cytosol)
   Genes: WP_051338096.1

87. Nucleoside triphosphate pyrophosphorylase (atp) (NTPP6), EC 3.6.1.8
   ATP + H2O -> AMP + H+ + Diphosphate  (cytosol)
   Genes: WP_051338096.1

88. Nucleoside triphosphate tripolyhydrolase (NTPTP2)
   GTP + H2O -> Guanosine + Inorganic triphosphate  (cytosol)
   Genes: WP_078607158.1

89. Ribonucleoside-diphosphate reductase (ADP) (RNDR1), EC 1.17.4.1
   ADP + Reduced thioredoxin -> DADP + H2O + Oxidized thioredoxin  (cytosol)
   Genes: WP_028810697.1 or WP_028814184.1 or WP_028814344.1 or (WP_028811736.1 and WP_028811737.1)

90. Deoxyadenylate kinase (DADK), EC 2.7.4.3
   ATP + DAMP <-> ADP + DADP  (cytosol)
   Genes: WP_028810704.1 or WP_028812358.1

91. Nucleoside-diphosphate kinase (ATP:dADP) (NDPK8), EC 2.7.4.6
   ATP + DADP <-> ADP + DATP  (cytosol)
   Genes: WP_028813451.1

92. Nucleoside triphosphate pyrophosphorylase (datp) (NTPP5), EC 3.6.1.19
   DATP + H2O -> DAMP + H+ + Diphosphate  (cytosol)
   Genes: WP_028811969.1 or WP_051338096.1

93. 5'-nucleotidase (dAMP) (NTD6), EC 3.1.3.89
   DAMP + H2O -> Deoxyadenosine + Phosphate  (cytosol)
   Genes: WP_028813965.1

94. Deoxyadenosine deaminase (DADA), EC 3.5.4.4
   Deoxyadenosine + H+ + H2O -> Deoxyinosine + Ammonium  (cytosol)
   Genes: WP_028812395.1 or WP_028813504.1 or WP_028814528.1

95. Ribonucleoside-diphosphate reductase (GDP) (RNDR2), EC 1.17.4.1
   GDP + Reduced thioredoxin -> DGDP + H2O + Oxidized thioredoxin  (cytosol)
   Genes: WP_028810697.1 or WP_028814184.1 or WP_028814344.1 or (WP_028811736.1 and WP_028811737.1)

96. Deoxyguanylate kinase (dGMP:ATP) (DGK1), EC 2.7.4.8
   ATP + DGMP <-> ADP + DGDP  (cytosol)
   Genes: WP_037649579.1

97. Nucleoside-diphosphate kinase (ATP:dGDP) (NDPK5), EC 2.7.4.6
   ATP + DGDP <-> ADP + DGTP  (cytosol)
   Genes: WP_028813451.1

98. Nucleoside triphosphate pyrophosphorylase (dgtp) (NTPP1), EC 3.6.1.19
   DGTP + H2O -> DGMP + H+ + Diphosphate  (cytosol)
   Genes: WP_051338096.1

99. 5'-nucleotidase (dGMP) (NTD8), EC 3.1.3.89
   DGMP + H2O -> Deoxyguanosine + Phosphate  (cytosol)
   Genes: WP_028813965.1

100. Nucleoside triphosphate tripolyhydrolase (NTPTP1), EC 3.1.5.1
   DGTP + H2O -> Deoxyguanosine + Inorganic triphosphate  (cytosol)
   Genes: WP_078607158.1

101. Ribonucleoside-diphosphate reductase (UDP) (RNDR4), EC 1.17.4.1
   Reduced thioredoxin + UDP -> DUDP + H2O + Oxidized thioredoxin  (cytosol)
   Genes: WP_028810697.1 or WP_028814184.1 or WP_028814344.1 or (WP_028811736.1 and WP_028811737.1)

102. DTMP kinase (DTMPK), EC 2.7.4.9
   ATP + DTMP <-> ADP + DTDP  (cytosol)
   Genes: WP_051338030.1

103. Nucleoside-diphosphate kinase (ATP:dTDP) (NDPK4), EC 2.7.4.6
   ATP + DTDP <-> ADP + DTTP  (cytosol)
   Genes: WP_028813451.1

104. Nucleoside triphosphate pyrophosphorylase (dttp) (NTPP7), EC 3.6.1.19
   DTTP + H2O -> DTMP + H+ + Diphosphate  (cytosol)
   Genes: WP_028815314.1 or WP_051338096.1

105. 5'-nucleotidase (dTMP) (NTD5), EC 3.1.3.89
   DTMP + H2O -> Phosphate + Thymidine  (cytosol)
   Genes: WP_028810391.1 or WP_028813965.1

106. Thymidine kinase (ATP:thymidine) (TMDK1), EC 2.7.1.21
   ATP + Thymidine -> ADP + DTMP + H+  (cytosol)
   Genes: WP_051338552.1

Genes: WP_028813965.1, WP_028812198.1, WP_028812395.1, WP_028813504.1, WP_028814528.1, WP_028811878.1, WP_028812127.1, WP_028812358.1, WP_051338311.1, WP_078607491.1, WP_028811390.1, WP_028814099.1, WP_028812399.1, WP_028815052.1, WP_028812217.1, WP_028814892.1, WP_078606938.1, WP_078607590.1, WP_028810704.1, WP_028810513.1, WP_037649579.1, WP_028810766.1, WP_028811135.1, WP_028814609.1, WP_028814648.1, WP_037647244.1, WP_037648495.1, WP_078606846.1, WP_078607326.1, WP_051338030.1, WP_051338552.1, WP_028814142.1, WP_028815314.1, WP_028814098.1, WP_028812013.1, WP_078606985.1, WP_028810512.1, WP_028812012.1, WP_028812819.1, WP_028812015.1, WP_028812016.1, WP_028812090.1, WP_028812815.1, WP_078606901.1, WP_028815333.1, WP_037647340.1, WP_028813451.1, WP_028813474.1, WP_028810391.1, WP_028814650.1, WP_078606888.1, WP_028811750.1, WP_051338647.1, WP_051338096.1, WP_028813124.1, WP_037648119.1, WP_028811969.1, WP_078607158.1, WP_078606905.1, WP_028812184.1, WP_028810697.1, WP_028814184.1, WP_028814344.1, WP_028811736.1, WP_028811737.1, WP_028812216.1, WP_028814546.1, WP_028814074.1, WP_028815049.1, WP_037649313.1